One subsystem of AGORA2 Achromobacter xylosoxidans NCTC10807, a genome-scale metabolic model of Achromobacter xylosoxidans NCTC10807, version 2.01: 7 reactions and 11 genes.

- L-alanine + proton + Pimeloyl-CoA <-> 8-Amino-7-oxononanoate + Carbon dioxide + Coenzyme A in the cytosol. 8-amino-7-oxononanoate synthase (EC 2.3.1.47), encoded by Achromobacter_xylosoxidans_NCTC10807__.RAST.CDS.4687.
- 8-Amino-7-oxononanoate + S-Adenosyl-L-methionine <-> S-Adenosyl-4-methylthio-2-oxobutanoate + 7,8-Diaminononanoate in the cytosol. adenosylmethionine-8-amino-7-oxononanoate transaminase (EC 2.6.1.62), encoded by Achromobacter_xylosoxidans_NCTC10807__.RAST.CDS.1958 or Achromobacter_xylosoxidans_NCTC10807__.RAST.CDS.4320 or Achromobacter_xylosoxidans_NCTC10807__.RAST.CDS.4686.
- ATP + Carbon dioxide + 7,8-Diaminononanoate -> ADP + Dethiobiotin + 3 proton + hydrogenphosphate in the cytosol. dethiobiotin synthase (EC 6.3.3.3), encoded by Achromobacter_xylosoxidans_NCTC10807__.RAST.CDS.4690 or Achromobacter_xylosoxidans_NCTC10807__.RAST.CDS.4689.
- S-Adenosyl-L-methionine + Dethiobiotin + Sulfur -> Biotin + 5-Deoxyadenosine + proton + L-methionine in the cytosol. Biotin synthase (EC 2.8.1.6), encoded by Achromobacter_xylosoxidans_NCTC10807__.RAST.CDS.5080.
- d-biotin d-sulfoxide + proton + Nicotinamide adenine dinucleotide - reduced -> Biotin + Water + Nicotinamide adenine dinucleotide in the cytosol. Biotin sulfoxide reductase (EC 1.-.-.-), encoded by Achromobacter_xylosoxidans_NCTC10807__.RAST.CDS.5310.
- d-biotin d-sulfoxide + proton + Nicotinamide adenine dinucleotide phosphate - reduced -> Biotin + Water + Nicotinamide adenine dinucleotide phosphate in the cytosol. Biotin sulfoxide reductase (EC 1.-.-.-), encoded by Achromobacter_xylosoxidans_NCTC10807__.RAST.CDS.5310.
- Holocarboxylase (biotin covalent bound to Lys residue of apoC) + ATP + Bicarbonate -> ADP + Carboxybiotin-carboxyl-carrier protein + proton + hydrogenphosphate in the cytosol. biotin-carboxyl-carrier-protein:carbon-dioxide ligase (ADP-forming), encoded by Achromobacter_xylosoxidans_NCTC10807__.RAST.CDS.640 and unknown gene and (Achromobacter_xylosoxidans_NCTC10807__.RAST.CDS.213 or Achromobacter_xylosoxidans_NCTC10807__.RAST.CDS.641) and unknown gene.

Subsystem: Biotin metabolism